A KEGG organism pathway
Organism: Francisella halioticida (Prokaryotes > Bacteria > other Gammaproteobacteria > Francisella)
Projected from a reference pathway through KEGG orthologs, so not all of it need apply to this organism.

[Reaction sequence 1]
Step 1: D-Fructose 6-phosphate + D-Glyceraldehyde 3-phosphate <=> D-Erythrose 4-phosphate + D-Xylulose 5-phosphate (R01067, EC 2.2.1.1). Catalysed by transketolase: tkt (CDV26_05565).
Step 2: D-Erythrose 4-phosphate + D-Fructose 6-phosphate <=> Sedoheptulose 7-phosphate + D-Glyceraldehyde 3-phosphate. Sedoheptulose 7-phosphate + D-Glyceraldehyde 3-phosphate <=> D-Erythrose 4-phosphate + D-Fructose 6-phosphate (R08575, EC 2.2.1.2). Catalysed by transaldolase: tal (CDV26_04735).
Step 3: Sedoheptulose 7-phosphate + D-Glyceraldehyde 3-phosphate <=> D-Ribose 5-phosphate + D-Xylulose 5-phosphate (R01641, EC 2.2.1.1). Catalysed by transketolase: tkt.
Step 4: D-Xylulose 5-phosphate <=> D-Ribulose 5-phosphate. D-Ribulose 5-phosphate <=> D-Xylulose 5-phosphate (R01529, EC 5.1.3.1). Catalysed by ribulose-phosphate 3-epimerase: rpe (CDV26_03765).
Step 5: D-Ribulose 5-phosphate <=> D-Ribose 5-phosphate. D-Ribose 5-phosphate <=> D-Ribulose 5-phosphate (R01056, EC 5.3.1.6). Catalysed by ribose 5-phosphate isomerase A: CDV26_03925.

[Reaction sequence 2 (genes listed for only part of it)]
Step 1: beta-D-Glucose 6-phosphate => D-Glucono-1,5-lactone 6-phosphate. Reaction R02736 or R10907. No gene is listed for this step.
Step 2: D-Glucono-1,5-lactone 6-phosphate => 6-Phospho-D-gluconate. Reaction R02035. No gene is listed for this step.
Step 3: 6-Phospho-D-gluconate => D-Ribulose 5-phosphate. Reaction R01528 or R10221. No gene is listed for this step.
Step 4: D-Ribulose 5-phosphate <=> D-Xylulose 5-phosphate. Reaction R01529 (rpe), as in step 4 of reaction sequence 1.
Step 5: From the product of step 3: D-Ribulose 5-phosphate <=> D-Ribose 5-phosphate. Reaction R01056 (CDV26_03925), as in step 5 of reaction sequence 1.
Step 6: D-Ribose 5-phosphate + D-Xylulose 5-phosphate <=> Sedoheptulose 7-phosphate + D-Glyceraldehyde 3-phosphate. Reaction R01641 (tkt), as in step 3 of reaction sequence 1.
Step 7: Sedoheptulose 7-phosphate + D-Glyceraldehyde 3-phosphate <=> D-Erythrose 4-phosphate + D-Fructose 6-phosphate. Reaction R08575 (tal), as in step 2 of reaction sequence 1.
Step 8: D-Erythrose 4-phosphate + D-Xylulose 5-phosphate <=> D-Fructose 6-phosphate + D-Glyceraldehyde 3-phosphate. Reaction R01067 (tkt), as in step 1 of reaction sequence 1.
Step 9: D-Fructose 6-phosphate <=> alpha-D-Glucose 6-phosphate. alpha-D-Glucose 6-phosphate <=> D-Fructose 6-phosphate (R13199, EC 5.3.1.9). Catalysed by glucose-6-phosphate isomerase: CDV26_06100.
Step 10: alpha-D-Glucose 6-phosphate <=> beta-D-Glucose 6-phosphate (R02739, EC 5.3.1.9). Catalysed by glucose-6-phosphate isomerase: CDV26_06100.

[Further reactions]
  D-Fructose 1,6-bisphosphate <=> D-Glyceraldehyde 3-phosphate. D-Fructose 1,6-bisphosphate <=> Glycerone phosphate + D-Glyceraldehyde 3-phosphate (R01068, EC 4.1.2.13). Catalysed by fructose-bisphosphate aldolase, class II: CDV26_05585.
  2-Dehydro-3-deoxy-6-phospho-D-gluconate <=> D-Glyceraldehyde 3-phosphate + Pyruvate (R05605, EC 4.1.2.14). Catalysed by 2-dehydro-3-deoxyphosphogluconate aldolase / (4S)-4-hydroxy-2-oxoglutarate aldolase: CDV26_05305.
  D-Ribose 5-phosphate <=> 5-Phospho-alpha-D-ribose 1-diphosphate. ATP + D-Ribose 5-phosphate <=> AMP + 5-Phospho-alpha-D-ribose 1-diphosphate (R01049, EC 2.7.6.1). Catalysed by ribose-phosphate pyrophosphokinase: CDV26_06875.
  2-Dehydro-3-deoxy-D-gluconate => 2-Dehydro-3-deoxy-6-phospho-D-gluconate. ATP + 2-Dehydro-3-deoxy-D-gluconate <=> ADP + 2-Dehydro-3-deoxy-6-phospho-D-gluconate (R01541, EC 2.7.1.45). Catalysed by 2-dehydro-3-deoxygluconokinase: CDV26_05310.
  D-Fructose 1,6-bisphosphate => D-Fructose 6-phosphate. D-Fructose 1,6-bisphosphate + H2O <=> D-Fructose 6-phosphate + Orthophosphate (R00762, EC 3.1.3.11). Catalysed by fructose-1,6-bisphosphatase II: glpX (CDV26_01830).
  alpha-D-Glucose 6-phosphate <=> beta-D-Fructose 6-phosphate (R02740, EC 5.3.1.9). Catalysed by glucose-6-phosphate isomerase: CDV26_06100.
  alpha-D-Ribose 1-phosphate <=> D-Ribose 5-phosphate (R01057, EC 5.4.2.2, 5.4.2.7). Catalysed by phosphoglucomutase: CDV26_08535; phosphopentomutase: CDV26_10485.
  2-Deoxy-D-ribose 1-phosphate <=> 2-Deoxy-D-ribose 5-phosphate (R02749, EC 5.4.2.7). Catalysed by phosphopentomutase: CDV26_10485.
  2-Deoxy-D-ribose 5-phosphate <=> D-Glyceraldehyde 3-phosphate. 2-Deoxy-D-ribose 5-phosphate <=> D-Glyceraldehyde 3-phosphate + Acetaldehyde (R01066, EC 4.1.2.4). Catalysed by deoxyribose-phosphate aldolase: deoC (CDV26_10480).

The pathway described above: Pentose phosphate pathway - Francisella halioticida
KEGG pathway fha00030
Class: Metabolism > Carbohydrate metabolism

[Modules complete in this genome]
  Glucuronate degradation, glucuronate => pyruvate + glyceraldehyde-3P (M00061)
  PRPP biosynthesis, ribose-5P => PRPP (M00005)
  Pentose phosphate pathway, non-oxidative phase, fructose-6P => ribose-5P (M00007)
